GMP biosynthesis in Arthrobacter psychrochitiniphilus

Class: Purine metabolism. Proteins placed by automatic annotation (unreviewed entries).

Sub-pathway: GMP from XMP (L-Gln route)
Step 1 of 1: GMP synthase (glutamine-hydrolyzing) (EC 6.3.5.2). Genes: guaA (CVS29_07095, A0A2V3DT90)
  XMP + L-glutamine + ATP + H2O = GMP + L-glutamate + AMP + diphosphate + 2 H(+) [RHEA:11680]
